Organism: Herbiconiux ginsengi. Proteins placed by automatic annotation (unreviewed entries).

Member: phosphatidylglycerol--prolipoprotein diacylglyceryl transferase (EC 2.5.1.145). Genes: lgt (SAMN05216554_2097, A0A1H3PU35), lgt (SAMN05216554_4467, A0A1H3TSH1)
  L-cysteinyl-[prolipoprotein] + a 1,2-diacyl-sn-glycero-3-phospho-(1'-sn-glycerol) = an S-1,2-diacyl-sn-glyceryl-L-cysteinyl-[prolipoprotein] + sn-glycerol 1-phosphate + H(+) [RHEA:56712]

Pathway: lipoprotein biosynthesis (diacylglyceryl transfer) (protein modification) in Herbiconiux ginsengi.
